Thyroid hormone biosynthesis in Toxostoma redivivum

Class: Hormone biosynthesis. Proteins placed by automatic annotation (unreviewed entries).

Member: NAD(P)H oxidase (H2O2-forming) (EC 1.6.3.1). Genes: Duox2 (TOXRED_R08359, A0A7K5J198)
  NADPH + O2 + H(+) = H2O2 + NADP(+) [RHEA:11260]
  NADH + O2 + H(+) = H2O2 + NAD(+) [RHEA:11264]
